Methylamine degradation in Amycolatopsis lurida NRRL 2430

Class: One-carbon metabolism. Proteins placed by automatic annotation (unreviewed entries).

Other members. Genes: BB31_37120 (A0A2P2FHK4)
